Pathway: Autophagy - other - Panthera leo (lion)
KEGG pathway plez04136
Organism: Panthera leo (lion) (Eukaryotes > Animals > Mammals > Carnivora)
Projected from a reference pathway through KEGG orthologs, so not all of it need apply to this organism.
Class: Cellular Processes > Transport and catabolism

## Interactions and regulation (reference wiring, genes placed by orthology)
  Key: -> activation, -| inhibition, => induced expression, =| repressed expression, --- binding, -+- dissociation, ..> indirect effect, -/- lost interaction, ... state change.
  RPTOR --- MTOR
  MTOR --- MLST8
  the complex of RPTOR + MTOR + MLST8 -| the complex of ULK2 + ATG13 + ATG101 (phosphorylation)
  the complex of RPTOR + MTOR + MLST8 -> IGBP1
  IGBP1 -> PPP2CB/PPP2CA
  PPP2CB/PPP2CA -| the complex of ULK2 + ATG13 + ATG101 (dephosphorylation)
  ULK2 -> ATG13
  ATG13 --- ATG101
  PIK3C3 -> 1-Phosphatidyl-D-myo-inositol (phosphorylation)
  ATG10 -> ATG12
  ATG5 --- ATG12
  ATG16L1 --- the complex of ATG12 + ATG5
  the complex of ATG16L1 + ATG12 + ATG5 -> GABARAP/GABARAPL2/GABARAPL1 (indirect effect)
  the complex of ATG16L1 + ATG12 + ATG5 -> ATG3
  ATG3 -> GABARAP/GABARAPL2/GABARAPL1
  ATG4D/ATG4B/ATG4C -> GABARAP/GABARAPL2/GABARAPL1
  ATG4D/ATG4B/ATG4C -| the complex of GABARAP/GABARAPL2/GABARAPL1 + Phosphatidylethanolamine
  ATG7 -> ATG12; GABARAP/GABARAPL2/GABARAPL1

## Genes
  PIK3C3 (122204111): phosphatidylinositol 3-kinase [K00914; EC 2.7.1.137]
  PPP2CB (122217474): serine/threonine-protein phosphatase 2A catalytic subunit [K04382; EC 3.1.3.16]
  PPP2CA (122217718): serine/threonine-protein phosphatase 2A catalytic subunit [K04382; EC 3.1.3.16]
  MTOR (122228743): serine/threonine-protein kinase mTOR [K07203; EC 2.7.11.1]
  RPTOR (122205908): regulatory associated protein of mTOR [K07204]
  MLST8 (122210060): target of rapamycin complex subunit LST8 [K08266]
  ULK2 (122207282): serine/threonine-protein kinase ULK2 [K08269; EC 2.7.11.1]
  ATG13 (122200962): autophagy-related protein 13 [K08331]
  PIK3R4 (122229406): phosphoinositide-3-kinase, regulatory subunit 4 [K08333; EC 2.7.11.1]
  BECN1 (122206320): beclin [K08334]
  BECN2 (122212454): beclin [K08334]
  ATG12 (122216514): ubiquitin-like protein ATG12 [K08336]
  ATG7 (122203797): ubiquitin-like modifier-activating enzyme ATG7 [K08337]
  ATG5 (122220227): autophagy-related protein 5 [K08339]
  GABARAP (122206625): GABA(A) receptor-associated protein [K08341]
  GABARAPL2 (122207785): GABA(A) receptor-associated protein [K08341]
  GABARAPL1 (122224239): GABA(A) receptor-associated protein [K08341]
  ATG4D (122213959): cysteine protease ATG4 [K08342; EC 3.4.22.-]
  ATG4B (122226905): cysteine protease ATG4 [K08342; EC 3.4.22.-]
  ATG4C (122227477): cysteine protease ATG4 [K08342; EC 3.4.22.-]
  ATG3 (122229392): ubiquitin-like-conjugating enzyme ATG3 [K08343]
  IGBP1 (122205259): immunoglobulin-binding protein 1 [K17606]
  ATG10 (122222277): ubiquitin-like-conjugating enzyme ATG10 [K17888]
  ATG16L1 (122226796): autophagy-related protein 16-1 [K17890]
  ATG2A (122199634): autophagy-related protein 2 [K17906]
  ATG2B (122223105): autophagy-related protein 2 [K17906]
  ATG9B (122213006): autophagy-related protein 9 [K17907]
  ATG9A (122226659): autophagy-related protein 9 [K17907]
  WIPI1 (122206896): autophagy-related protein 18 [K17908]
  WIPI2 (122209404): autophagy-related protein 18 [K17908]
  ATG101 (122224574): autophagy-related protein 101 [K19730]
